Siroheme biosynthesis in Kocuria tytonis

Class: Porphyrin-containing compound metabolism. Proteins placed by automatic annotation (unreviewed entries).

Sub-pathway: sirohydrochlorin from precorrin-2
Step 1 of 1: precorrin-2 dehydrogenase (EC 1.3.1.76). Genes: cobA (C1C97_002435, A0A495AAV8)
  precorrin-2 + NAD(+) = sirohydrochlorin + NADH + 2 H(+) [RHEA:15613]
